# Carbon fixation pathways in prokaryotes - Halomonas beimenensis
KEGG pathway hbe00720
Organism: Halomonas beimenensis (Prokaryotes > Bacteria > other Gammaproteobacteria > Halomonas)
Derived from the reference map by orthology, which does not show that the pathway is active here.
Class: Metabolism > Energy metabolism

[Phosphate acetyltransferase-acetate kinase pathway, acetyl-CoA => acetate (module M00579, complete in this genome)]
(1) Acetyl-CoA <=> Acetyl phosphate. Acetyl-CoA + Orthophosphate <=> CoA + Acetyl phosphate (R00230, EC 2.3.1.8). Catalysed by phosphate acetyltransferase: BEI_2595; phosphate acetyltransferase: pta (BEI_2566).
(2) Acetyl phosphate <=> Acetate. ATP + Acetate <=> ADP + Acetyl phosphate (R00315, EC 2.7.2.1). Catalysed by acetate kinase: ackA2 (BEI_2565).

[Reductive citrate cycle (Arnon-Buchanan cycle) (module M00173, partly present)]
(1) Acetyl-CoA => Pyruvate. Reaction R01196 or R10866. No gene is listed for this step.
(2) Pyruvate => Phosphoenolpyruvate. ATP + Pyruvate + H2O <=> AMP + Phosphoenolpyruvate + Orthophosphate (R00199, EC 2.7.9.2). Catalysed by pyruvate, water dikinase: pps (BEI_2009).
(3) Phosphoenolpyruvate => Oxaloacetate. Orthophosphate + Oxaloacetate <=> H2O + Phosphoenolpyruvate + CO2 (R00345, EC 4.1.1.31). Catalysed by phosphoenolpyruvate carboxylase: ppc (BEI_1299).
(4) Oxaloacetate => (S)-Malate. (S)-Malate + NAD+ <=> Oxaloacetate + NADH + H+ (R00342, EC 1.1.1.37). Catalysed by malate dehydrogenase: mdh (BEI_2830).
(5) (S)-Malate <=> Fumarate. (S)-Malate <=> Fumarate + H2O (R01082, EC 4.2.1.2). Catalysed by fumarate hydratase, class I: BEI_1879; fumarate hydratase, class II: BEI_2049.
(6) Fumarate <=> Succinate. Quinone + Succinate <=> Hydroquinone + Fumarate (R02164, EC 1.3.5.1). Catalysed by succinate dehydrogenase flavoprotein subunit: sdhA (BEI_2504); succinate dehydrogenase iron-sulfur subunit: sdhB (BEI_2503); succinate dehydrogenase cytochrome b subunit: sdhC (BEI_2506); succinate dehydrogenase membrane anchor subunit: sdhD (BEI_2505).
(7) Succinate => Succinyl-CoA. ATP + Succinate + CoA <=> ADP + Orthophosphate + Succinyl-CoA (R00405, EC 6.2.1.5). Catalysed by succinyl-CoA synthetase alpha subunit: sucD (BEI_2498); succinyl-CoA synthetase beta subunit: sucC (BEI_2499).
(8) Succinyl-CoA => 2-Oxoglutarate. Reaction R01197. No gene is listed for this step.
(9) 2-Oxoglutarate => Isocitrate. Isocitrate + NADP+ <=> 2-Oxoglutarate + CO2 + NADPH + H+ (R00267, EC 1.1.1.42). Catalysed by isocitrate dehydrogenase: BEI_2453, BEI_2688.
(10) Isocitrate => cis-Aconitate. Isocitrate <=> cis-Aconitate + H2O (R01900, EC 4.2.1.3). Catalysed by aconitate hydratase: BEI_3232; aconitate hydratase 2 / 2-methylisocitrate dehydratase: acnB (BEI_2000).
(11) cis-Aconitate => Citrate. Citrate <=> cis-Aconitate + H2O (R01325, EC 4.2.1.3). Catalysed by aconitate hydratase: BEI_3232; aconitate hydratase 2 / 2-methylisocitrate dehydratase: acnB.
(12) Citrate => (3S)-Citryl-CoA. Reaction R01322. No gene is listed for this step.
(13) (3S)-Citryl-CoA => Oxaloacetate + Acetyl-CoA. Reaction R00354. No gene is listed for this step.

[Further reactions]
Acetyl-CoA => Malonyl-CoA. ATP + Acetyl-CoA + HCO3- <=> ADP + Orthophosphate + Malonyl-CoA (R00742, EC 6.4.1.2). Catalysed by acetyl-CoA carboxylase, biotin carboxylase subunit: accC (BEI_2222); acetyl-CoA carboxylase carboxyl transferase subunit alpha: accA (BEI_3202); acetyl-CoA carboxylase carboxyl transferase subunit beta: accD (BEI_2114); acetyl-CoA carboxylase biotin carboxyl carrier protein: accB (BEI_2221).
Acetoacetyl-CoA => Acetyl-CoA. 2 Acetyl-CoA <=> CoA + Acetoacetyl-CoA (R00238, EC 2.3.1.9). Catalysed by acetyl-CoA C-acetyltransferase: BEI_0190, BEI_2253, BEI_2281.
Formate + Tetrahydrofolate => 10-Formyltetrahydrofolate. Tetrahydrofolate + Formate + ATP <=> ADP + Orthophosphate + 10-Formyltetrahydrofolate (R00943, EC 6.3.4.3). Catalysed by formate--tetrahydrofolate ligase: fhs (BEI_3706).
10-Formyltetrahydrofolate => 5,10-Methenyltetrahydrofolate. 5,10-Methenyltetrahydrofolate + H2O <=> 10-Formyltetrahydrofolate + H+ (R01655, EC 3.5.4.9). Catalysed by methylenetetrahydrofolate dehydrogenase (NADP+) / methenyltetrahydrofolate cyclohydrolase: folD1 (BEI_1406), folD2 (BEI_1719), folD3 (BEI_1727).
5,10-Methenyltetrahydrofolate => 5,10-Methylenetetrahydrofolate. 5,10-Methylenetetrahydrofolate + NADP+ <=> 5,10-Methenyltetrahydrofolate + NADPH (R01220, EC 1.5.1.5). Catalysed by methylenetetrahydrofolate dehydrogenase (NADP+) / methenyltetrahydrofolate cyclohydrolase: folD1, folD2, folD3.
5,10-Methylenetetrahydrofolate => 5-Methyltetrahydrofolate. 5-Methyltetrahydrofolate + NAD+ <=> 5,10-Methylenetetrahydrofolate + NADH + H+ (R07168, EC 1.5.1.54). Catalysed by methylenetetrahydrofolate reductase (NADH): metF1 (BEI_1408), metF2 (BEI_1729), metF3 (BEI_3473).
Acetate => Acetyl-CoA. ATP + Acetate + CoA <=> AMP + Diphosphate + Acetyl-CoA (R00235, EC 6.2.1.1). Catalysed by acetyl-CoA synthetase: BEI_0579, BEI_0684, BEI_2251.

[Modules complete in this genome]
Phosphate acetyltransferase-acetate kinase pathway, acetyl-CoA => acetate (M00579)
